Pathway: PPAR signaling pathway - Myotis myotis (greater mouse-eared bat)
KEGG pathway mmyo03320
Organism: Myotis myotis (greater mouse-eared bat) (Eukaryotes > Animals > Mammals > Chiroptera)
Genes are placed on KEGG's reference pathway by orthology. The organism may not use every step.
Class: Organismal Systems > Endocrine system

Peroxisome proliferator-activated receptors (PPARs) are nuclear hormone receptors that are activated by fatty acids and their derivatives. PPAR has three subtypes (PPARalpha, beta/delta, and gamma) showing different expression patterns in vertebrates. Each of them is encoded in a separate gene and binds fatty acids and eicosanoids. PPARalpha plays a role in the clearance of circulating or cellular lipids via the regulation of gene expression involved in lipid metabolism in liver and skeletal muscle. PPARbeta/delta is involved in lipid oxidation and cell proliferation. PPARgamma promotes adipocyte differentiation to enhance blood glucose uptake.

Interactions and regulation (reference wiring, genes placed by orthology)
  Leukotriene B4/8(S)-HETE activates PPARA by phosphorylation.
  9-cis-Retinoic acid activates RXRA/RXRB/RXRG by phosphorylation.
  The complex of PPARA + RXRA/RXRB/RXRG induces expression of HMGCS1/HMGCS2, APOA1, APOC3, APOA5, PLTP, ME1/ME3, SCD/SCD5, FADS2, 118670864 [CYP7A1], 118668388 [CYP8B1], NR1H3, DBI/118670012 [DBI]/118671887 [DBI], FABP1, SLC27A1/SLC27A4, LPL, ACSL1 group (ACSL1, ACSL6, ACSL4, ACSL3, ACSL5, ACSBG2, ACSBG1, 118677482 [ACSL]), EHHADH, 118675984 [CYP4A]/118676913 [CYP4A], ACAA1, SCP2, ACOX3/ACOX1/ACOX2, CPT1A/CPT1B/CPT1C, CPT2, ACADM, ANGPTL4 and UCP1.
  The complex of PPARD + RXRA/RXRB/RXRG induces expression of FABP3/118662060 [FABP3]/118677135 [FABP3], CPT1A/CPT1B/CPT1C, ACADL, LPL, ACOX3/ACOX1/ACOX2, ANGPTL4, UCP1, ILK, PDPK1 and UBC.
  9(S)-HODE/13(S)-HODE activates PPARG by phosphorylation.
  The complex of PPARG + RXRA/RXRB/RXRG induces expression of SCD/SCD5, NR1H3, 118661548 [CYP27A1], SLC27A1/SLC27A4, CD36, LPL, OLR1, ACSL1 group, CPT1A/CPT1B/CPT1C, ANGPTL4, PLIN1 group (PLIN1, PLIN2, PLIN4, PLIN5), 118670437 [FABP4]/118670438 [FABP4], ADIPOQ, SORBS1, MMP1, UCP1, PCK2/PCK1, AQP7 and GK/GK2/118655057 [glpK].

Genes
  CD36 (118666052): platelet glycoprotein 4 [K06259]
  SLC27A1 (118657895): long-chain fatty acid transport protein 1 isoform X1 [K08745; EC 6.2.1.-]
  SLC27A4 (118667005): long-chain fatty acid transport protein 4 isoform X1 [K08745; EC 6.2.1.-]
  SLC27A2 (118651662): very long-chain acyl-CoA synthetase [K08746; EC 6.2.1.-, 6.2.1.3]
  SLC27A5 (118657417): bile acyl-CoA synthetase [K08748; EC 6.2.1.7]
  SLC27A6 (118656744): long-chain fatty acid transport protein 6 isoform X1 [K08749]
  FABP1 (118669493): fatty acid-binding protein, liver [K08750]
  118662060: fatty acid-binding protein, heart-like [K08752]
  FABP3 (118675108): fatty acid-binding protein, heart [K08752]
  118677135: fatty acid-binding protein, heart-like [K08752]
  118670437: fatty acid-binding protein 9-like isoform X1 [K08753]
  118670438: fatty acid-binding protein, adipocyte [K08753]
  FABP5 (118670433): fatty acid-binding protein 5 isoform X1 [K08754]
  118671475: fatty acid-binding protein 5-like [K08754]
  FABP6 (118659131): gastrotropin [K08755]
  FABP7 (118660366): fatty acid-binding protein, brain [K08756]
  PPARA (118651250): peroxisome proliferator-activated receptor alpha isoform X1 [K07294]
  RXRA (118666894): retinoic acid receptor RXR-alpha [K08524]
  RXRB (118679517): retinoic acid receptor RXR-beta isoform X1 [K08525]
  RXRG (118673063): retinoic acid receptor RXR-gamma isoform X1 [K08526]
  PPARD (118659942): peroxisome proliferator-activated receptor delta isoform X1 [K04504]
  PPARG (118668073): peroxisome proliferator-activated receptor gamma isoform X1 [K08530]
  HMGCS1 (118656149): hydroxymethylglutaryl-CoA synthase, cytoplasmic [K01641; EC 2.3.3.10]
  HMGCS2 (118672831): hydroxymethylglutaryl-CoA synthase, mitochondrial [K01641; EC 2.3.3.10]
  APOA1 (118664277): apolipoprotein A-I [K08757]
  APOC3 (118664278): apolipoprotein C-III [K08759]
  APOA5 (118664283): apolipoprotein A-V [K09025]
  PLTP (118662754): phospholipid transfer protein isoform X1 [K08761]
  ME1 (118660003): NADP-dependent malic enzyme isoform X1 [K00029; EC 1.1.1.40]
  ME3 (118664550): NADP-dependent malic enzyme, mitochondrial isoform X1 [K00029; EC 1.1.1.40]
  FADS2 (118649000): acyl-CoA 6-desaturase [K10226; EC 1.14.19.3]
  SCD (118669851): acyl-CoA desaturase [K00507; EC 1.14.19.1]
  SCD5 (118670632): stearoyl-CoA desaturase 5 [K00507; EC 1.14.19.1]
  118670864: cytochrome P450 7A1 [K00489; EC 1.14.14.23]
  118668388: 5-beta-cholestane-3-alpha,7-alpha-diol 12-alpha-hydroxylase [K07431; EC 1.14.14.139]
  NR1H3 (118665063): oxysterols receptor LXR-alpha isoform X1 [K08536]
  118661548: sterol 26-hydroxylase, mitochondrial isoform X1 [K00488; EC 1.14.15.15]
  DBI (118661286): acyl-CoA-binding protein [K08762]
  118670012: acyl-CoA-binding protein-like [K08762]
  118671887: diazepam-binding inhibitor-like 5 [K08762]
  LPL (118658325): lipoprotein lipase [K01059; EC 3.1.1.34]
  ACSL1 (118651537): long-chain-fatty-acid--CoA ligase 1 isoform X1 [K01897; EC 6.2.1.3]
  118677482: long-chain-fatty-acid--CoA ligase 1-like [K01897; EC 6.2.1.3]
  ACSL6 (118658835): long-chain-fatty-acid--CoA ligase 6 isoform X1 [K01897; EC 6.2.1.3]
  ACSL4 (118653287): long-chain-fatty-acid--CoA ligase 4 isoform X1 [K01897; EC 6.2.1.3]
  ACSL3 (118662167): long-chain-fatty-acid--CoA ligase 3 isoform X1 [K01897; EC 6.2.1.3]
  ACSL5 (118669743): long-chain-fatty-acid--CoA ligase 5 isoform X1 [K01897; EC 6.2.1.3]
  ACSBG2 (118659128): long-chain-fatty-acid--CoA ligase ACSBG2 [K15013; EC 6.2.1.3]
  ACSBG1 (118679080): long-chain-fatty-acid--CoA ligase ACSBG1 isoform X1 [K15013; EC 6.2.1.3]
  OLR1 (118651403): oxidized low-density lipoprotein receptor 1 isoform X1 [K08763]
  EHHADH (118676759): peroxisomal bifunctional enzyme isoform X1 [K07514; EC 4.2.1.17, 1.1.1.35, 5.3.3.8]
  118675984: cytochrome P450 4A11-like [K07425; EC 1.14.14.80]
  118676913: cytochrome P450 4A11-like isoform X1 [K07425; EC 1.14.14.80]
  ACAA1 (118668343): 3-ketoacyl-CoA thiolase, peroxisomal [K07513; EC 2.3.1.16]
  SCP2 (118675964): non-specific lipid-transfer protein isoform X1 [K08764; EC 2.3.1.176]
  ACOX3 (118666083): peroxisomal acyl-coenzyme A oxidase 3 [K00232; EC 1.3.3.6]
  ACOX1 (118671140): peroxisomal acyl-coenzyme A oxidase 1 isoform X1 [K00232; EC 1.3.3.6]
  ACOX2 (118667935): peroxisomal acyl-coenzyme A oxidase 2 [K10214; EC 1.17.99.3]
  CPT1A (118665190): carnitine O-palmitoyltransferase 1, liver isoform isoform X1 [K08765; EC 2.3.1.21]
  CPT1B (118657394): carnitine O-palmitoyltransferase 1, muscle isoform isoform X1 [K19523; EC 2.3.1.21]
  CPT1C (118655432): carnitine O-palmitoyltransferase 1, brain isoform isoform X1 [K19524; EC 2.3.1.21]
  CPT2 (118676036): carnitine O-palmitoyltransferase 2, mitochondrial isoform X1 [K08766; EC 2.3.1.21]
  ACADL (118661430): long-chain specific acyl-CoA dehydrogenase, mitochondrial isoform X1 [K00255; EC 1.3.8.8]
  ACADM (118676294): medium-chain specific acyl-CoA dehydrogenase, mitochondrial isoform X1 [K00249; EC 1.3.8.7]
  ANGPTL4 (118659185): angiopoietin-related protein 4 [K08767]
  SORBS1 (118669929): sorbin and SH3 domain-containing protein 1 isoform X1 [K06086]
  PLIN1 (118679262): perilipin-1 [K08768]
  PLIN2 (118667576): perilipin-2 isoform X1 [K17284]
  PLIN4 (118658216): perilipin-4 [K20254]
  PLIN5 (118659004): perilipin-5 [K20255]
  ADIPOQ (118675294): adiponectin isoform X1 [K07296]
  MMP1 (118664460): interstitial collagenase [K01388; EC 3.4.24.7]
  UCP1 (118658929): mitochondrial brown fat uncoupling protein 1 [K08769]
  ILK (118664767): integrin-linked protein kinase [K06272; EC 2.7.11.1]
  PDPK1 (118656443): 3-phosphoinositide-dependent protein kinase 1 isoform X1 [K06276; EC 2.7.11.1]
  UBC (118655509): polyubiquitin-C isoform X1 [K08770]
  PCK2 (118678882): phosphoenolpyruvate carboxykinase [GTP], mitochondrial [K01596; EC 4.1.1.32]
  PCK1 (118663538): phosphoenolpyruvate carboxykinase, cytosolic [GTP] [K01596; EC 4.1.1.32]
  GK (118653656): glycerol kinase isoform X1 [K00864; EC 2.7.1.30]
  GK2 (118653912): glycerol kinase 2 [K00864; EC 2.7.1.30]
  118655057: glycerol kinase-like [K00864; EC 2.7.1.30]
  AQP7 (118667391): aquaporin-7 isoform X1 [K08771]

Compounds on the reference map, across all species
Leukotriene B4; 13(S)-HODE; 9(S)-HODE; 8(S)-HETE; 9-cis-Retinoic acid

Related pathways
  Fatty acid degradation; Primary bile acid biosynthesis; Glycerophospholipid metabolism; Adipocytokine signaling pathway
